EMBL GEMs Mycobacterium riyadhense DSM 45176: Membrane Metabolism
Organism: Mycobacterium riyadhense DSM 45176
20 reactions and 9 genes.
The model file names no subsystems; reactions are grouped by the subsystem or pathway that their identifiers have in BiGG, VMH, KEGG or MetaCyc, so a group may be only a fragment of its pathway.

reaction | equation | compartment | EC | gene rule | PMID
FASm220 | 3 H+ + (S)-Methylmalonyl-CoA + 2 NADPH + Arachidic acid -> CO2 + CoA + H2O + 2 NADP+ + Methyl behenic acid | cytosol | - | pks2 [WP_085249917_1] | -
FASm240 | 3 H+ + (S)-Methylmalonyl-CoA + 2 NADPH + Methyl behenic acid -> CO2 + CoA + H2O + 2 NADP+ + Dimethyl lignoceric acid | cytosol | - | pks2 [WP_085249917_1] | -
FASm260 | 3 H+ + (S)-Methylmalonyl-CoA + 2 NADPH + Dimethyl lignoceric acid -> CO2 + CoA + H2O + 2 NADP+ + Tri-methyl hexacosanoate | cytosol | - | pks2 [WP_085249917_1] | -
FASm280 | 3 H+ + (S)-Methylmalonyl-CoA + 2 NADPH + Tri-methyl hexacosanoate -> CO2 + CoA + H2O + 2 NADP+ + Tetra-methyl octacosanoate | cytosol | - | pks2 [WP_085249917_1] | -
PDIMAS | 2 H+ + 2 Tetra-methyl octacosanoate + Phthiocerol A -> 2 H2O + Phthiocerol dimycocerosate A (Mtb) | cytosol | - | fadD28 [WP_085249945_1] | -
PPDIMAS | 2 H+ + 2 Tetra-methyl octacosanoate + Phenolphtiocerol -> 2 H2O + Phenol phthiocerol dimycocerosate (Mtb) | cytosol | - | fadD28 [WP_085249945_1] | -
GGLUCT2 | 5 L Glutamyl L alanine -> L-Alanine + 5-Oxoproline | cytosol | - | - | -
AACPS11 | 4-Hydroxybenzoate + Acyl carrier protein + ATP -> AMP + Diphosphate + 4-hydroxybenzoyl ACP | cytosol | - | - | -
FASPHDCA | 24 H+ + 8 Malonyl-[acyl-carrier protein] + 16 NADPH + 4-hydroxybenzoyl ACP -> 8 Acyl carrier protein + 8 CO2 + 8 H2O + 16 NADP+ + Phenol palmitic acid ACP | cytosol | - | - | -
ARACHTA | Acyl carrier protein + Arachidyl coenzyme A <-> CoA + Eicosanoyl-ACP (n-C20:0) | cytosol | - | - | -
PREPTHS | 14 H+ + 2 Malonyl-CoA + 2 (S)-Methylmalonyl-CoA + 10 NADPH + Eicosanoyl-ACP (n-C20:0) -> 2 CO2 + 4 CoA + 5 H2O + 10 NADP+ + Phthiocerol precursor bound ACP | cytosol | - | AADZ78_RS08450 [WP_085249922_1] and AADZ78_RS08455 [WP_085249923_1] and AADZ78_RS08460 [WP_085249924_1] and AADZ78_RS08465 [WP_085249925_1] and AADZ78_RS08470 [WP_085249926_1] | -
PREPHACPH | H2O + Phthiocerol precursor bound ACP -> Acyl carrier protein + H+ + Phthiocerol precursor | cytosol | - | WP_085249928.1 | -
PREPTTA | Acyl carrier protein + Phthiocerol precursor bound coenzyme A <-> CoA + Phthiocerol precursor bound ACP | cytosol | - | - | -
FACOALPREPH | ATP + CoA + Phthiocerol precursor -> AMP + Diphosphate + Phthiocerol precursor bound coenzyme A | cytosol | - | fadD26 [WP_085249927_1] | -
PHTHDLS | H+ + Phthiocerol precursor -> CO2 + Phthiodolone | cytosol | - | - | -
PHTHS | S-Adenosyl-L-methionine + NADPH + Phthiodolone -> S-Adenosyl-L-homocysteine + NADP+ + Phthiocerol A | cytosol | - | - | -
PREPTHS2 | 14 H+ + 2 Malonyl-CoA + 2 (S)-Methylmalonyl-CoA + 10 NADPH + Phenol palmitic acid ACP -> 2 CO2 + 4 CoA + 5 H2O + 10 NADP+ + Phenolic phthiocerol precursor bound ACP | cytosol | - | AADZ78_RS08450 [WP_085249922_1] and AADZ78_RS08455 [WP_085249923_1] and AADZ78_RS08460 [WP_085249924_1] and AADZ78_RS08465 [WP_085249925_1] and AADZ78_RS08470 [WP_085249926_1] | -
PREPPACPH | H2O + Phenolic phthiocerol precursor bound ACP -> Acyl carrier protein + H+ + Phenolic phthiocerol precursor | cytosol | - | WP_085249928.1 | -
PHTHDLS2 | H+ + Phenolic phthiocerol precursor -> CO2 + Phenolic phthiodiolone | cytosol | - | - | -
PHTHS2 | S-Adenosyl-L-methionine + NADPH + Phenolic phthiodiolone -> S-Adenosyl-L-homocysteine + NADP+ + Phenolphtiocerol | cytosol | - | - | -

Genes: fadD26, pks2, fadD28, WP_085249928.1, AADZ78_RS08450, AADZ78_RS08455, AADZ78_RS08460, AADZ78_RS08465, AADZ78_RS08470